One subsystem of EMBL GEMs Solirubrobacter soli DSM 22325, a genome-scale metabolic model of Solirubrobacter soli DSM 22325: 15 reactions and 19 genes.
The model file names no subsystems; reactions are grouped by the subsystem or pathway that their identifiers have in BiGG, VMH, KEGG or MetaCyc, so a group may be only a fragment of its pathway.

1. 1-(5-phosphoribosyl)-5-[(5-phosphoribosylamino)methylideneamino)imidazole-4-carboxamide isomerase, EC 5.3.1.16
   1-(5-Phosphoribosyl)-5-[(5-phosphoribosylamino)methylideneamino]imidazole-4-carboxamide ⇌ 5-[(5-phospho-1-deoxyribulos-1-ylamino)methylideneamino]-1-(5-phosphoribosyl)imidazole-4-carboxamide  (cytosol)
   Genes: WP_028064294.1

2. Imidazole-glycerol-3-phosphate synthase, EC 4.1.3.-
   L-Glutamine + 5-[(5-phospho-1-deoxyribulos-1-ylamino)methylideneamino]-1-(5-phosphoribosyl)imidazole-4-carboxamide → 5-Amino-1-(5-Phospho-D-ribosyl)imidazole-4-carboxamide + D-erythro-1-(Imidazol-4-yl)glycerol 3-phosphate + L-Glutamate + H+  (cytosol)
   Genes: WP_028064295.1 or (WP_028064293.1 and WP_028064295.1)

3. Imidazoleglycerol-phosphate dehydratase, EC 4.2.1.19
   D-erythro-1-(Imidazol-4-yl)glycerol 3-phosphate → H2O + 3-(Imidazol-4-yl)-2-oxopropyl phosphate  (cytosol)
   Genes: WP_028064292.1

4. Histidinol-phosphate transaminase, EC 2.6.1.9
   L-Glutamate + 3-(Imidazol-4-yl)-2-oxopropyl phosphate → 2-Oxoglutarate + L-Histidinol phosphate  (cytosol)
   Genes: WP_028063305.1 or WP_053227448.1

5. Histidinol-phosphatase, EC 3.1.3.15
   H2O + L-Histidinol phosphate → L-Histidinol + Phosphate  (cytosol)
   Genes: WP_028064292.1 or WP_028064716.1 or WP_084285199.1

6. Histidinol dehydrogenase, EC 1.1.1.23
   H2O + L-Histidinol + 2 NAD+ → 3 H+ + L-Histidine + 2 NADH  (cytosol)
   Genes: WP_028064291.1 or WP_028068035.1 or WP_037497010.1

7. Histidase r, EC 4.3.1.3
   L-Histidine → Ammonium + Urocanate  (cytosol)
   Genes: WP_053226192.1 or WP_084286330.1

8. Urocanase, EC 4.2.1.49
   H2O + Urocanate → 4-Imidazolone-5-propanoate  (cytosol)
   Genes: WP_028067826.1

9. Imidazolonepropionase, EC 3.5.2.7
   H2O + 4-Imidazolone-5-propanoate → H+ + N-Formimidoyl-L-glutamate  (cytosol)
   Genes: WP_037503218.1

10. Formimidoylglutamase, EC 3.5.3.8
   H+ + H2O + N-Formimidoyl-L-glutamate → L-Glutamate + Formamide  (cytosol)

11. FORGLUIH, EC 3.5.3.13
   2 H+ + H2O + N-Formimidoyl-L-glutamate → Ammonia + N-Formyl-L-glutamate  (cytosol)
   Genes: WP_064750578.1

12. N-Formyl-L-glutamate amidohydrolase, EC 3.5.1.68
   H2O + N-Formyl-L-glutamate → Formate + L-Glutamate + 2 H+  (cytosol)

13. Phosphoribosylpyrophosphate synthetase, EC 2.7.6.1
   ATP + Alpha-D-Ribose 5-phosphate ⇌ AMP + H+ + 5-Phospho-alpha-D-ribose 1-diphosphate  (cytosol)
   Genes: WP_037501865.1

14. ATP phosphoribosyltransferase, EC 2.4.2.17
   ATP + 5-Phospho-alpha-D-ribose 1-diphosphate → Diphosphate + 1-(5-Phosphoribosyl)-ATP  (cytosol)
   Genes: WP_028064290.1

15. Phosphoribosyl-ATP pyrophosphatase, EC 3.6.1.31
   H2O + 1-(5-Phosphoribosyl)-ATP → H+ + Diphosphate + 1-(5-Phosphoribosyl)-AMP  (cytosol)
   Genes: WP_028066278.1

Subsystem: Histidine metabolism